Bacteriochlorophyll biosynthesis (light-independent) in Allochromatium humboldtianum

Class: Porphyrin-containing compound metabolism. Proteins placed by automatic annotation (unreviewed entries).

Member: ferredoxin:protochlorophyllide reductase (ATP-dependent) (EC 1.3.7.7). Genes: bchL (HW932_10565, A0A850R7A6), bchB (HW932_10575, A0A850RBN0), bchN (HW932_10580, A0A850REE6)
  chlorophyllide a + oxidized 2[4Fe-4S]-[ferredoxin] + 2 ADP + 2 phosphate = protochlorophyllide a + reduced 2[4Fe-4S]-[ferredoxin] + 2 ATP + 2 H2O [RHEA:28202]
